AMP biosynthesis via de novo pathway in Streptomyces chartreusis

Class: Purine metabolism. Proteins placed by automatic annotation (unreviewed entries).

Sub-pathway: AMP from IMP
Step 1 of 2: adenylosuccinate synthase (EC 6.3.4.4). Genes: purA (HUT05_22165, A0A7H8T8M4)
  IMP + L-aspartate + GTP = N(6)-(1,2-dicarboxyethyl)-AMP + GDP + phosphate + 2 H(+) [RHEA:15753]
Step 2 of 2: adenylosuccinate lyase (EC 4.3.2.2). Genes: HUT05_40895 (A0A7H8TI21)
  (2S)-2-[5-amino-1-(5-phospho-beta-D-ribosyl)imidazole-4-carboxamido]succinate = 5-amino-1-(5-phospho-beta-D-ribosyl)imidazole-4-carboxamide + fumarate [RHEA:23920]
  N(6)-(1,2-dicarboxyethyl)-AMP = fumarate + AMP [RHEA:16853]
